# Histidine metabolism - Methylophaga frappieri
KEGG pathway mec00340
Organism: Methylophaga frappieri (Prokaryotes > Bacteria > other Gammaproteobacteria > Methylophaga)
The steps and any description are KEGG's general ones. This genome's genes are matched to them by orthology.
Only part of this genome's gene assignments is listed here.
Class: Metabolism > Amino acid metabolism

Histidine biosynthesis, PRPP => histidine (module M00026, complete in this genome)
1) 5-Phospho-alpha-D-ribose 1-diphosphate <=> 1-(5-Phospho-D-ribosyl)-ATP. 1-(5-Phospho-D-ribosyl)-ATP + Diphosphate <=> ATP + 5-Phospho-alpha-D-ribose 1-diphosphate (R01071, EC 2.4.2.17). Catalysed by ATP phosphoribosyltransferase: Q7C_1639; ATP phosphoribosyltransferase regulatory subunit: Q7C_2437.
2) 1-(5-Phospho-D-ribosyl)-ATP => Phosphoribosyl-AMP. 1-(5-Phospho-D-ribosyl)-ATP + H2O <=> Phosphoribosyl-AMP + Diphosphate (R04035, EC 3.6.1.31). Catalysed by phosphoribosyl-ATP pyrophosphohydrolase: Q7C_1980.
3) Phosphoribosyl-AMP => 5-(5-Phospho-D-ribosylaminoformimino)-1-(5-phosphoribosyl)-imidazole-4-carboxamide. Phosphoribosyl-AMP + H2O <=> 5-(5-Phospho-D-ribosylaminoformimino)-1-(5-phosphoribosyl)-imidazole-4-carboxamide (R04037, EC 3.5.4.19). Catalysed by phosphoribosyl-AMP cyclohydrolase: Q7C_1981, Q7C_766.
4) 5-(5-Phospho-D-ribosylaminoformimino)-1-(5-phosphoribosyl)-imidazole-4-carboxamide <=> N-(5'-Phospho-D-1'-ribulosylformimino)-5-amino-1-(5''-phospho-D-ribosyl)-4-imidazolecarboxamide (R04640, EC 5.3.1.16). Catalysed by phosphoribosylformimino-5-aminoimidazole carboxamide ribotide isomerase: Q7C_1776, Q7C_1983.
5) N-(5'-Phospho-D-1'-ribulosylformimino)-5-amino-1-(5''-phospho-D-ribosyl)-4-imidazolecarboxamide => D-erythro-1-(Imidazol-4-yl)glycerol 3-phosphate. N-(5'-Phospho-D-1'-ribulosylformimino)-5-amino-1-(5''-phospho-D-ribosyl)-4-imidazolecarboxamide + L-Glutamine <=> D-erythro-1-(Imidazol-4-yl)glycerol 3-phosphate + 1-(5'-Phosphoribosyl)-5-amino-4-imidazolecarboxamide + L-Glutamate (R04558, EC 4.3.2.10). Catalysed by imidazole glycerol-phosphate synthase subunit HisF: Q7C_1982; imidazole glycerol-phosphate synthase subunit HisH: Q7C_1984.
6) D-erythro-1-(Imidazol-4-yl)glycerol 3-phosphate => 3-(Imidazol-4-yl)-2-oxopropyl phosphate. D-erythro-1-(Imidazol-4-yl)glycerol 3-phosphate <=> 3-(Imidazol-4-yl)-2-oxopropyl phosphate + H2O (R03457, EC 4.2.1.19). Catalysed by imidazoleglycerol-phosphate dehydratase: Q7C_1985.
7) 3-(Imidazol-4-yl)-2-oxopropyl phosphate <=> L-Histidinol phosphate. L-Histidinol phosphate + 2-Oxoglutarate <=> 3-(Imidazol-4-yl)-2-oxopropyl phosphate + L-Glutamate (R03243, EC 2.6.1.9). Catalysed by histidinol-phosphate aminotransferase: Q7C_1637, Q7C_466.
8) L-Histidinol phosphate => L-Histidinol. L-Histidinol phosphate + H2O <=> L-Histidinol + Orthophosphate (R03013, EC 3.1.3.15). Catalysed by histidinol-phosphatase: Q7C_1760.
9) L-Histidinol => L-Histidinal. L-Histidinol + NAD+ <=> L-Histidinal + NADH + H+ (R03012, EC 1.1.1.23). Catalysed by histidinol dehydrogenase: Q7C_1638.
10) L-Histidinal => L-Histidine. L-Histidinal + H2O + NAD+ <=> L-Histidine + NADH + H+ (R01163, EC 1.1.1.23). Catalysed by histidinol dehydrogenase: Q7C_1638.

Further reactions
* L-Glutamate + L-Cysteine => gamma-L-Glutamyl-L-cysteine. ATP + L-Glutamate + L-Cysteine <=> ADP + Orthophosphate + gamma-L-Glutamyl-L-cysteine (R00894, EC 6.3.2.2). Catalysed by glutamate---cysteine ligase: Q7C_1763.

Modules complete in this genome
* Histidine biosynthesis, PRPP => histidine (M00026)
